Lipoprotein biosynthesis (signal peptide cleavage) in Gordonia sputi NBRC 100414

Class: Protein modification. Proteins placed by automatic annotation (unreviewed entries).

Other members. Genes: lspA (GOSPT_058_00670, H5U056), lspA (GOSPT_082_00040, H5U2A9)
